Protein modification > lipidation > Cys-linked prenylation > type-I protein prenyltransferase heterodimer > subunit alpha
Glycine max, MapMan bin assignment (PLAZA 5.0)

Identifier: 18.3.2.1.1
Parent bin: Protein modification > lipidation > Cys-linked prenylation > type-I protein prenyltransferase heterodimer

Genes assigned to this bin (2):
- LOC100811502 (protein farnesyltransferase/geranylgeranyltransferase type-1 subunit alpha-like)
- LOC100790130 (protein farnesyltransferase/geranylgeranyltransferase type-1 subunit alpha-like)
